A KEGG organism pathway
Organism: Luteibacter anthropi (Prokaryotes > Bacteria > other Gammaproteobacteria > Luteibacter)
Projected from a reference pathway through KEGG orthologs, so not all of it need apply to this organism.

Reaction sequence 1:
1) L-Glutamate => N-Acetyl-L-glutamate. Acetyl-CoA + L-Glutamate <=> CoA + N-Acetyl-L-glutamate (R00259, EC 2.3.1.1). Catalysed by bifunctional N-acetylglutamate synthase/kinase: KR767_14460.
2) N-Acetyl-L-glutamate => N-Acetyl-L-glutamate 5-phosphate. ATP + N-Acetyl-L-glutamate <=> ADP + N-Acetyl-L-glutamate 5-phosphate (R02649, EC 2.7.2.8). Catalysed by bifunctional N-acetylglutamate synthase/kinase: KR767_14460.
3) N-Acetyl-L-glutamate 5-phosphate => N-Acetyl-L-glutamate 5-semialdehyde. N-Acetyl-L-glutamate 5-semialdehyde + Orthophosphate + NADP+ <=> N-Acetyl-L-glutamate 5-phosphate + NADPH + H+ (R03443, EC 1.2.1.38). Catalysed by N-acetyl-gamma-glutamyl-phosphate reductase: argC (KR767_14465).
4) N-Acetyl-L-glutamate 5-semialdehyde => N-Acetylornithine. N-Acetylornithine + 2-Oxoglutarate <=> N-Acetyl-L-glutamate 5-semialdehyde + L-Glutamate (R02283, EC 2.6.1.11). Catalysed by acetylornithine/N-succinyldiaminopimelate aminotransferase: KR767_03995.
5) N-Acetylornithine + Carbamoyl phosphate => N-Acetyl-L-citrulline. Carbamoyl phosphate + N-Acetylornithine <=> Orthophosphate + N-Acetyl-L-citrulline (R07245, EC 2.1.3.9). Catalysed by N-acetylornithine carbamoyltransferase: KR767_14445.
6) N-Acetyl-L-citrulline => L-Citrulline. N-Acetyl-L-citrulline + H2O <=> Acetate + L-Citrulline (R09107, EC 3.5.1.16). Catalysed by acetylornithine deacetylase: KR767_14455.
7) L-Citrulline + L-Aspartate => N-(L-Arginino)succinate. ATP + L-Citrulline + L-Aspartate <=> AMP + Diphosphate + N-(L-Arginino)succinate (R01954, EC 6.3.4.5). Catalysed by argininosuccinate synthase: KR767_14450.
8) N-(L-Arginino)succinate => L-Arginine + Fumarate. N-(L-Arginino)succinate <=> Fumarate + L-Arginine (R01086, EC 4.3.2.1). Catalysed by argininosuccinate lyase: KR767_14470.

Reaction sequence 2 (genes listed for only part of it):
1) Ammonia => L-Glutamine. ATP + L-Glutamate + Ammonia <=> ADP + Orthophosphate + L-Glutamine (R00253, EC 6.3.1.2). Catalysed by glutamine synthetase: glnA (KR767_06215).
2) L-Glutamine => Carbamoyl phosphate. 2 ATP + L-Glutamine + HCO3- + H2O <=> 2 ADP + Orthophosphate + L-Glutamate + Carbamoyl phosphate (R00575, EC 6.3.5.5). Catalysed by carbamoyl-phosphate synthase large subunit: carB (KR767_18545); carbamoyl-phosphate synthase small subunit: carA (KR767_18550).
3) Carbamoyl phosphate => L-Citrulline. Reaction R01398. No gene is listed for this step.
4) L-Citrulline => N-(L-Arginino)succinate. Reaction R01954 (KR767_14450), as in step 7 of reaction sequence 1.
5) N-(L-Arginino)succinate => L-Arginine. Reaction R01086 (KR767_14470), as in step 8 of reaction sequence 1.
6) L-Arginine => CO2 + Ammonia. L-Arginine + 2 H2O <=> L-Ornithine + CO2 + 2 Ammonia (R13308, EC 3.5.3.27). Catalysed by arginine dihydrolase: KR767_18320.

Further reactions:
  N-Acetylornithine => L-Ornithine. N-Acetylornithine + H2O <=> Acetate + L-Ornithine (R00669, EC 3.5.1.16). Catalysed by acetylornithine deacetylase: KR767_14455.
  L-Arginine => L-Ornithine + Urea. L-Arginine + H2O <=> L-Ornithine + Urea (R00551, EC 3.5.3.1). Catalysed by arginase: rocF (KR767_03120).
  L-Glutamate <=> Ammonia. L-Glutamate + NAD+ + H2O <=> 2-Oxoglutarate + Ammonia + NADH + H+ (R00243, EC 1.4.1.2). Catalysed by glutamate dehydrogenase: KR767_13425.
  L-Glutamine => Ammonia. L-Glutamine + H2O <=> L-Glutamate + Ammonia (R00256, EC 3.5.1.2, 6.3.5.5). Catalysed by glutaminase: glsA (KR767_04635); carbamoyl-phosphate synthase large subunit: carB; carbamoyl-phosphate synthase small subunit: carA.
  2-Oxoglutarate => L-Glutamate. L-Alanine + 2-Oxoglutarate <=> Pyruvate + L-Glutamate (R00258, EC 2.6.1.2). Catalysed by alanine-synthesizing transaminase: KR767_05030.
  2-Oxoglutarate => L-Glutamate. L-Aspartate + 2-Oxoglutarate <=> Oxaloacetate + L-Glutamate (R00355, EC 2.6.1.1). Catalysed by aspartate aminotransferase: KR767_14815.

This pathway is Arginine biosynthesis - Luteibacter anthropi.
KEGG pathway lanh00220
Class: Metabolism > Amino acid metabolism

Modules complete in this genome:
  Ornithine biosynthesis, glutamate => ornithine (M00028)
  Arginine biosynthesis, glutamate => acetylcitrulline => arginine (M00845)
